# Multi-process regulation > phosphatidylinositol and inositol phosphate system > degradation > inositol-phosphate monophosphatase (IMPL)

Organism: Malus domestica
Source: MapMan bin assignment (PLAZA 5.0)

Genes assigned to this bin (2):
- MD05G1253100
- MD10G1234100

Identifier: 27.5.2.2
Parent bin: Multi-process regulation > phosphatidylinositol and inositol phosphate system > degradation
